One subsystem of 16bestgem Nannochloropsis gaditana, a genome-scale metabolic model of Microchloropsis gaditana: 5 reactions and 11 genes.

1. carbamoyl-phosphate synthase
   2 ATP + hydrogencarbonate + ammonium → phosphate + 2 H+ + 2 ADP + carbamoyl phosphate  (cytosol)
   Genes: (Naga_100042g26) or (Naga_100008g37) or (Naga_100020g58)

2. Carbamoyl-phosphate:L-ornithine carbamoyltransferase
   L-ornithine + carbamoyl phosphate ⇌ H+ + L-citrulline + phosphate  (cytosol)
   Genes: Naga_100402g6

3. argininosuccinate synthase
   L-aspartate + L-citrulline + ATP → H+ + L-arginino-succinate + diphosphate + AMP  (cytosol)
   Genes: Naga_100004g13

4. argininosuccinate lyase
   L-arginino-succinate ⇌ L-arginine + fumarate  (cytosol)
   Genes: (Naga_100097g8) or (Naga_100003g25)

5. arginase
   H2O + L-arginine ⇌ urea + L-ornithine  (cytosol)
   Genes: (Naga_100009g74) or (Naga_100027g42) or (Naga_100309g6) or (Naga_100023g53)

Genes: Naga_100009g74, Naga_100027g42, Naga_100309g6, Naga_100023g53, Naga_100097g8, Naga_100003g25, Naga_100004g13, Naga_100402g6, Naga_100042g26, Naga_100008g37, Naga_100020g58

Subsystem: urea cycle